Cell wall organisation > cell wall proteins > expansin activities > beta-class expansin
Malus domestica, MapMan bin assignment (PLAZA 5.0)

Identifier: 21.4.2.3
Parent bin: Cell wall organisation > cell wall proteins > expansin activities

Genes assigned to this bin (2):
- MD09G1250100
- MD17G1242600
